MapMan bin: Photosynthesis > photophosphorylation > chlororespiration
Species: Carpinus fangiana
Database: MapMan bin assignment (PLAZA 5.0)
Identifier: 1.1.8
Parent bin: Photosynthesis > photophosphorylation
Child terms with annotated genes: Photosynthesis > photophosphorylation > chlororespiration > NADH dehydrogenase-like (NDH) complex (29); Photosynthesis > photophosphorylation > chlororespiration > non-heme diiron quinol oxidase (PTOX) (1)

Photosynthesis > photophosphorylation > chlororespiration > NADH dehydrogenase-like (NDH) complex (29):
- Cfa000344
- Cfa000490
- Cfa000705
- Cfa000706
- Cfa001527
- Cfa002717
- Cfa007669
- Cfa008003
- Cfa008141
- Cfa008280
- Cfa008821
- Cfa008960
- Cfa009395
- Cfa009549
- Cfa010616
- Cfa011824
- Cfa012002
- Cfa014979
- Cfa014982
- Cfa016436
- Cfa018015
- Cfa018422
- Cfa018925
- Cfa019700
- Cfa019701
- Cfa020415
- Cfa020435
- Cfa020904
- Cfa021936

Photosynthesis > photophosphorylation > chlororespiration > non-heme diiron quinol oxidase (PTOX) (1):
- Cfa000134
